Basal transcription factors - Hydra vulgaris (swiftwater hydra)
KEGG pathway hmg03022
Organism: Hydra vulgaris (swiftwater hydra) (Eukaryotes > Animals > other Eumetazoa > Cnidarians)
The steps and any description are KEGG's general ones. This genome's genes are matched to them by orthology.
Class: Genetic Information Processing > Transcription

Genes
* LOC100203095 (100203095): transcription initiation factor IIA subunit 1 isoform X1 [K03122]
* LOC105843819 (105843819): transcription initiation factor IIA subunit 2 [K03123]
* LOC100204000 (100204000): transcription initiation factor IIB isoform X1 [K03124]
* LOC100209233 (100209233): uncharacterized protein LOC100209233 isoform X1 [K03120]
* LOC100212966 (100212966): transcription initiation factor TFIID subunit 1 isoform X1 [K03125; EC 2.3.1.48, 2.7.11.1]
* LOC100214661 (100214661): transcription initiation factor TFIID subunit 2 isoform X1 [K03128]
* LOC100209488 (100209488): transcription initiation factor TFIID subunit 7 [K03132]
* LOC100199050 (100199050): transcription initiation factor TFIID subunit 3 isoform X1 [K14650]
* LOC100199331 (100199331): transcription initiation factor TFIID subunit 10 [K03134]
* LOC100201266 (100201266): transcription initiation factor TFIID subunit 5 [K03130]
* LOC100208823 (100208823): transcription initiation factor TFIID subunit 5 isoform X1 [K03130]
* LOC100207984 (100207984): transcription initiation factor TFIID subunit 4 [K03129]
* LOC100200534 (100200534): transcription initiation factor TFIID subunit 12 isoform X1 [K03126]
* LOC100197626 (100197626): transcription initiation factor TFIID subunit 6 [K03131]
* LOC101237825 (101237825): TAF6-like RNA polymerase II p300/CBP-associated factor-associated factor 65 kDa subunit 6L isoform X1 [K03131]
* LOC100206180 (100206180): transcription initiation factor TFIID subunit 9B isoform X1 [K03133]
* LOC100214445 (100214445): transcription initiation factor TFIID subunit 11 [K03135]
* LOC100198058 (100198058): transcription initiation factor TFIID subunit 13 [K03127]
* LOC100214687 (100214687): general transcription factor IIE subunit 1 [K03136]
* LOC100197601 (100197601): general transcription factor IIE subunit 2 [K03137]
* LOC100215978 (100215978): general transcription factor IIF subunit 1 isoform X1 [K03138]
* LOC100201891 (100201891): general transcription factor IIF subunit 2 isoform X1 [K03139; EC 5.6.2.-]
* LOC100213291 (100213291): general transcription factor IIH subunit 1 isoform X1 [K03141]
* LOC100200565 (100200565): general transcription factor IIH subunit 2 isoform X1 [K03142]
* LOC100201597 (100201597): general transcription factor IIH subunit 3 isoform X1 [K03143]
* LOC100211920 (100211920): general transcription factor IIH subunit 4 [K03144]
* LOC100208821 (100208821): TFIIH basal transcription factor complex helicase XPB subunit-like [K10843; EC 5.6.2.4]
* LOC100200345 (100200345): general transcription and DNA repair factor IIH helicase subunit XPD isoform X1 [K10844; EC 5.6.2.3]
* LOC100197655 (100197655): cyclin-dependent kinase 7 isoform X1 [K02202; EC 2.7.11.22, 2.7.11.23]
* LOC100211005 (100211005): CDK-activating kinase assembly factor MAT1 isoform X1 [K10842]
* LOC100213308 (100213308): cyclin-H [K06634]
